A KEGG organism pathway
Organism: Thermoclostridium stercorarium subsp. stercorarium DSM 8532 (Prokaryotes > Bacteria > Clostridia > Thermoclostridium)
Genes are placed on KEGG's reference pathway by orthology. The organism may not use every step.

## Reaction sequence 1 (genes listed for only part of it)
1) 3-Phospho-D-glycerate => 3-Phosphonooxypyruvate. 3-Phospho-D-glycerate + NAD+ <=> 3-Phosphonooxypyruvate + NADH + H+ (R01513, EC 1.1.1.95). Catalysed by D-3-phosphoglycerate dehydrogenase / 2-oxoglutarate reductase: serA (Cst_c11480).
2) 3-Phosphonooxypyruvate => O-Phospho-L-serine. O-Phospho-L-serine + 2-Oxoglutarate <=> 3-Phosphonooxypyruvate + L-Glutamate (R04173, EC 2.6.1.52). Catalysed by phosphoserine aminotransferase: serC (Cst_c05090).
3) O-Phospho-L-serine => L-Serine. Reaction R00582. No gene is listed for this step.

## Reaction sequence 2 (genes listed for only part of it)
1) D-Ribulose 5-phosphate + Formaldehyde => D-arabino-Hex-3-ulose 6-phosphate. Reaction R05338. No gene is listed for this step.
2) D-arabino-Hex-3-ulose 6-phosphate => D-Fructose 6-phosphate. Reaction R05339. No gene is listed for this step.
3) D-Fructose 6-phosphate => D-Fructose 1,6-bisphosphate. ATP + D-Fructose 6-phosphate <=> ADP + D-Fructose 1,6-bisphosphate (R00756, EC 2.7.1.11). Catalysed by 6-phosphofructokinase 1: pfkA (Cst_c14890); ATP-dependent phosphofructokinase / diphosphate-dependent phosphofructokinase: pfp (Cst_c06730), pfkA2 (Cst_c21270).
4) D-Fructose 1,6-bisphosphate <=> D-Glyceraldehyde 3-phosphate. D-Fructose 1,6-bisphosphate <=> Glycerone phosphate + D-Glyceraldehyde 3-phosphate (R01068, EC 4.1.2.13). Catalysed by fructose-bisphosphate aldolase, class II: fba (Cst_c09680).

## Further reactions
  Glycine => L-Serine. 5,10-Methylenetetrahydrofolate + Glycine + H2O <=> Tetrahydrofolate + L-Serine (R00945, EC 2.1.2.1). Catalysed by glycine hydroxymethyltransferase: glyA (Cst_c07730).
  Hydroxypyruvate => D-Glycerate. D-Glycerate + NAD+ <=> Hydroxypyruvate + NADH + H+ (R01388, EC 1.1.1.29). Catalysed by glycerate dehydrogenase: hprA (Cst_c03250).
  2-Phospho-D-glycerate <=> Phosphoenolpyruvate. 2-Phospho-D-glycerate <=> Phosphoenolpyruvate + H2O (R00658, EC 4.2.1.11). Catalysed by enolase 1/2/3: eno (Cst_c21490).
  Acetate <=> Acetyl phosphate. ATP + Acetate <=> ADP + Acetyl phosphate (R00315, EC 2.7.2.1). Catalysed by acetate kinase: ackA (Cst_c12850).
  Acetyl phosphate <=> Acetyl-CoA. Acetyl-CoA + Orthophosphate <=> CoA + Acetyl phosphate (R00230, EC 2.3.1.8). Catalysed by phosphate acetyltransferase: pta (Cst_c12840).
  CO2 <=> CO. CO + H2O + 2 Oxidized ferredoxin <=> CO2 + 2 Reduced ferredoxin + 2 H+ (R07157, EC 1.2.7.4). Catalysed by anaerobic carbon-monoxide dehydrogenase catalytic subunit: cooS1 (Cst_c19650).
  L-Serine => 5,10-Methylenetetrahydromethanopterin. L-Serine + 5,6,7,8-Tetrahydromethanopterin <=> 5,10-Methylenetetrahydromethanopterin + Glycine + H2O (R09099, EC 2.1.2.1). Catalysed by glycine hydroxymethyltransferase: glyA.
  2-Phospho-D-glycerate <=> 3-Phospho-D-glycerate (R01518, EC 5.4.2.11, 5.4.2.12). Catalysed by 2,3-bisphosphoglycerate-dependent phosphoglycerate mutase: Cst_c04410; 2,3-bisphosphoglycerate-independent phosphoglycerate mutase: gpmI (Cst_c20780); 2,3-bisphosphoglycerate-independent phosphoglycerate mutase: apgM (Cst_c06320).

## Compounds on the reference map, across all species
CO2; Pyruvate; Acetyl-CoA; Acetate; Oxaloacetate; Glycine; Glyoxylate; Formate; L-Serine; Formaldehyde; Phosphoenolpyruvate; L-Tyrosine; D-Fructose 6-phosphate; Tetrahydrofolate; Glycerone phosphate; D-Glyceraldehyde 3-phosphate; Methanol; 5,10-Methylenetetrahydrofolate; (S)-Malate; Hydroxypyruvate; Glycerone; 3-Phospho-D-glycerate; D-Ribulose 5-phosphate; Methylamine; Acetyl phosphate; D-Xylulose 5-phosphate; CO; D-Glycerate; 2-Oxoadipate; D-Fructose 1,6-bisphosphate; Tyramine; Dimethylamine; Trimethylamine; Sulfoacetaldehyde; 2-Phospho-D-glycerate; Methanofuran; Coenzyme F420; Formylmethanofuran; O-Phospho-L-serine; S-Formylglutathione; N-Methyl-L-glutamate; Reduced coenzyme F420; Trimethylamine N-oxide; 5,6,7,8-Tetrahydromethanopterin; 5-Formyl-5,6,7,8-tetrahydromethanopterin; Methane; 3-Phosphonooxypyruvate; Coenzyme M; 2-(Methylthio)ethanesulfonate; 5,10-Methenyltetrahydromethanopterin; L-Malyl-CoA; 5,10-Methylenetetrahydromethanopterin; 5-Methyl-5,6,7,8-tetrahydromethanopterin; Coenzyme B; 5-Amino-6-(1-D-ribitylamino)uracil; Coenzyme M 7-mercaptoheptanoylthreonine-phosphate heterodisulfide; 3-Sulfopyruvate; D-arabino-Hex-3-ulose 6-phosphate; (2R)-O-Phospho-3-sulfolactate; (2R)-3-Sulfolactate; S-(Hydroxymethyl)glutathione; (R)-(Homo)2-citrate; 2-Oxopimelate; 2-Oxosuberate; 7-Oxoheptanoic acid; 7-Mercaptoheptanoic acid; 7-Mercaptoheptanoylthreonine; (-)-threo-Iso(homo)2-citrate; (R)-(Homo)3-citrate; (-)-threo-Iso(homo)3-citrate; 5-Methyl-H4SPT; Tetrahydrosarcinapterin; Coenzyme F420-3; Coenzyme F420-1; Coenzyme F420-0; 7,8-Didemethyl-8-hydroxy-5-deazariboflavin; (2S)-Lactyl-2-diphospho-5'-guanosine; (2S)-2-Phospholactate; cis-(Homo)2-aconitate; cis-(Homo)3-aconitate; gamma-Glutamyltyramine; (5-Formylfuran-3-yl)methyl phosphate; [5-(Aminomethyl)furan-3-yl]methyl phosphate; [5-(Aminomethyl)furan-3-yl]methyl diphosphate; (4-{4-[2-(gamma-L-Glutamylamino)ethyl]phenoxymethyl}furan-2-yl)methanamine; 5-Amino-5-(4-hydroxybenzyl)-6-(D-ribitylimino)-5,6-dihydrouracil; Dehydro coenzyme F420-0; Enolpyruvoyl-2-diphospho-5'-guanosine

This pathway is Methane metabolism - Thermoclostridium stercorarium subsp. stercorarium DSM 8532.
KEGG pathway css00680
Class: Metabolism > Energy metabolism

Methane is metabolized principally by methanotrophs and methanogens in the global carbon cycle. Methanotrophs consume methane as the only source of carbon, while methanogens produce methane as a metabolic byproduct. Methylotrophs, which are microorganisms that can obtain energy for growth by oxidizing one-carbon compounds, such as methanol and methane, are situated between methanotrophs and methanogens. Methanogens can obtain energy for growth by converting a limited number of substrates to methane under anaerobic conditions. Three types of methanogenic pathways are known: CO2 to methane, methanol to methane, and acetate to methane. Methanogens use 2-mercaptoethanesulfonate (CoM; coenzyme M) as the terminal methyl carrier in methanogenesis and have four enzymes for CoM biosynthesis. Coenzyme B-Coenzyme M heterodisulfide reductase (Hdr), requiring for the final reaction steps of methanogenic pathway, is divided into two types: cytoplasmic HdrABC in most methanogens and membrane-bound HdrED in Methanosarcina species. In methanotrophs and methyltrophs methane is oxidized to form formaldehyde, which is at the diverging point for further oxidation to CO2 for energy source and assimilation for biosynthesis. There are three pathways that convert formaldehyde to C2 or C3 compounds: serine pathway, ribulose monophosphate pathway, and xylulose monophosphate pathway. The first two pathways are found in prokaryotes and the third is found in yeast. As a special case of methylotrophs, various amines can be used as carbon sources in trimethylamine metabolism.

## Related pathways
  Glycolysis / Gluconeogenesis; Pentose phosphate pathway; Glycine, serine and threonine metabolism; Lysine biosynthesis; Glyoxylate and dicarboxylate metabolism; Other carbon fixation pathways; Riboflavin metabolism; Folate biosynthesis; Nitrogen metabolism; Sulfur metabolism
